PAIP1: predicted functional interactions
Reactome functional interaction network. Organism: Homo sapiens.

- PAIP1 has a predicted functional interaction (classifier score) with CASC3 (0.91), CSDE1 (0.92), CTIF (0.94), EIF3A (0.91), EIF3B (0.89), EIF3G (0.94), HNRNPD (0.98), LARP1 (0.89), LARP4B (0.90), PAIP2 (0.94), PAIP2B (0.89), SYNCRIP (0.95).